Organism: Oropetium thomaeum
Source: MapMan bin assignment (PLAZA 5.0)

Genes assigned to this bin (5):
Ot_Chr1_g20937, Ot_Chr2_gn32769, Ot_Chr3_g18647, Ot_Chr5_gn36119, Ot_Un140_g03387

MapMan bin: Chromatin organisation > DNA methylation > RNA-directed DNA methylation (RdDM) pathway > downstream SUVH-DNAJ methylation reader complex > methylated DNA binding component SUVH1/3
Identifier: 12.5.1.16.1
Parent bin: Chromatin organisation > DNA methylation > RNA-directed DNA methylation (RdDM) pathway > downstream SUVH-DNAJ methylation reader complex
